A KEGG organism pathway
Organism: Apis florea (little honeybee) (Eukaryotes > Animals > Insects > Hymenoptera)
Projected from a reference pathway through KEGG orthologs, so not all of it need apply to this organism.

Reaction sequence 1
(1) Pyruvate + Thiamin diphosphate => 2-(alpha-Hydroxyethyl)thiamine diphosphate. Pyruvate + Thiamin diphosphate <=> 2-(alpha-Hydroxyethyl)thiamine diphosphate + CO2 (R00014, EC 1.2.4.1). Catalysed by pyruvate dehydrogenase E1 component subunit alpha: 100871188, 100871436; pyruvate dehydrogenase E1 component subunit beta: Pdhb (100863907), 100869294.
(2) 2-(alpha-Hydroxyethyl)thiamine diphosphate + Enzyme N6-(lipoyl)lysine <=> [Dihydrolipoyllysine-residue acetyltransferase] S-acetyldihydrolipoyllysine + Thiamin diphosphate (R03270, EC 1.2.4.1). Catalysed by pyruvate dehydrogenase E1 component subunit alpha: 100871188, 100871436; pyruvate dehydrogenase E1 component subunit beta: Pdhb, 100869294.
(3) [Dihydrolipoyllysine-residue acetyltransferase] S-acetyldihydrolipoyllysine => Acetyl-CoA + Enzyme N6-(dihydrolipoyl)lysine. Acetyl-CoA + Enzyme N6-(dihydrolipoyl)lysine <=> CoA + [Dihydrolipoyllysine-residue acetyltransferase] S-acetyldihydrolipoyllysine (R02569, EC 2.3.1.12). Catalysed by pyruvate dehydrogenase E2 component (dihydrolipoyllysine-residue acetyltransferase): 100866569, muc (100868042).
  Alternative to steps 1-3: Pyruvate => Acetyl-CoA. Pyruvate + CoA + NAD+ <=> Acetyl-CoA + CO2 + NADH + H+ (R00209, EC 1.2.1.104). Catalysed by pyruvate dehydrogenase E1 component subunit alpha: 100871188, 100871436; pyruvate dehydrogenase E1 component subunit beta: Pdhb, 100869294; dihydrolipoyl dehydrogenase: 100864629, 105737005; pyruvate dehydrogenase E2 component (dihydrolipoyllysine-residue acetyltransferase): 100866569, muc.
(4) Enzyme N6-(dihydrolipoyl)lysine <=> Enzyme N6-(lipoyl)lysine. Enzyme N6-(dihydrolipoyl)lysine + NAD+ <=> Enzyme N6-(lipoyl)lysine + NADH + H+ (R07618, EC 1.8.1.4). Catalysed by dihydrolipoyl dehydrogenase: 100864629, 105737005.

Reaction sequence 2
(1) Glycine + Lipoylprotein <=> [Protein]-S8-aminomethyldihydrolipoyllysine + CO2 (R03425, EC 1.4.4.2). Catalysed by glycine cleavage system P protein (glycine dehydrogenase): 100870028.
(2) [Protein]-S8-aminomethyldihydrolipoyllysine + Tetrahydrofolate <=> Dihydrolipoylprotein + 5,10-Methylenetetrahydrofolate + Ammonia (R04125, EC 2.1.2.10). Catalysed by glycine cleavage system T protein (aminomethyltransferase): LOC100872374 (100872374).
(3) Dihydrolipoylprotein <=> Lipoylprotein. Dihydrolipoylprotein + NAD+ <=> Lipoylprotein + NADH + H+ (R03815, EC 1.8.1.4). Catalysed by dihydrolipoyl dehydrogenase: 100864629, 105737005.
(4) From the substrate of step 2: Glycine + Tetrahydrofolate => Ammonia + 5,10-Methylenetetrahydrofolate. Glycine + Tetrahydrofolate + NAD+ <=> 5,10-Methylenetetrahydrofolate + Ammonia + CO2 + NADH + H+ (R01221, EC 1.4.1.27). Catalysed by glycine cleavage system P protein (glycine dehydrogenase): 100870028; dihydrolipoyl dehydrogenase: 100864629, 105737005; glycine cleavage system T protein (aminomethyltransferase): LOC100872374; glycine cleavage system H protein: ppl (100868859).

Reaction sequence 3
(1) Octanoyl-[acp] => [Glycine cleavage system H]-N6-octanoyl-L-lysine. Octanoyl-[acp] + Glycine cleavage system H <=> [Glycine cleavage system H]-N6-octanoyl-L-lysine + Acyl-carrier protein (R12428, EC 2.3.1.181). Catalysed by lipoyl(octanoyl) transferase 2: Lipt2 (105736631).
(2) [Glycine cleavage system H]-N6-octanoyl-L-lysine => Dihydrolipoylprotein. [Glycine cleavage system H]-N6-octanoyl-L-lysine + [Fe-S] cluster scaffold protein carrying a [4Fe-4S]2+ cluster + 2 S-Adenosyl-L-methionine + 2 Reduced [2Fe-2S] ferredoxin + 8 H+ <=> Dihydrolipoylprotein + [Fe-S] cluster scaffold protein + 2 Hydrogen sulfide + 4 Fe2+ + 2 L-Methionine + 2 5'-Deoxyadenosine + 2 Oxidized [2Fe-2S] ferredoxin (R12424, EC 2.8.1.8). Catalysed by lipoyl synthase: Las (100868424).
(3) Dihydrolipoylprotein => Enzyme N6-(dihydrolipoyl)lysine. Dihydrolipoylprotein + Lipoyl-carrier protein E2 <=> Glycine cleavage system H + Enzyme N6-(dihydrolipoyl)lysine (R12432, EC 2.3.1.204). Catalysed by lipoyltransferase 1: Lipt1 (100869896).

Reaction sequence 4
(1) Octanoyl-[acp] => [Lipoyl-carrier protein E2]-N6-octanoyl-L-lysine. Octanoyl-[acp] + Lipoyl-carrier protein E2 <=> [Lipoyl-carrier protein E2]-N6-octanoyl-L-lysine + Acyl-carrier protein (R12427, EC 2.3.1.181). Catalysed by lipoyltransferase 1: Lipt1.
(2) [Lipoyl-carrier protein E2]-N6-octanoyl-L-lysine => Enzyme N6-(dihydrolipoyl)lysine. [Lipoyl-carrier protein E2]-N6-octanoyl-L-lysine + [Fe-S] cluster scaffold protein carrying a [4Fe-4S]2+ cluster + 2 S-Adenosyl-L-methionine + 2 Reduced [2Fe-2S] ferredoxin + 8 H+ <=> Enzyme N6-(dihydrolipoyl)lysine + [Fe-S] cluster scaffold protein + 2 Hydrogen sulfide + 4 Fe2+ + 2 L-Methionine + 2 5'-Deoxyadenosine + 2 Oxidized [2Fe-2S] ferredoxin (R12423, EC 2.8.1.8). Catalysed by lipoyl synthase: Las.
(3) From the substrate of step 1: Octanoyl-[acp] => [Glycine cleavage system H]-N6-octanoyl-L-lysine. Reaction R12428 (Lipt2), as in step 1 of reaction sequence 3.
(4) [Glycine cleavage system H]-N6-octanoyl-L-lysine => Dihydrolipoylprotein. Reaction R12424 (Las), as in step 2 of reaction sequence 3.

Further reactions
  Links Enzyme N6-(dihydrolipoyl)lysine + 2-Methylpropanoyl-CoA and [Dihydrolipoyllysine-residue (2-methylpropanoyl)transferase] S-(2-methylpropanoyl)dihydrolipoyllysine. 2-Methylpropanoyl-CoA + Enzyme N6-(dihydrolipoyl)lysine <=> CoA + [Dihydrolipoyllysine-residue (2-methylpropanoyl)transferase] S-(2-methylpropanoyl)dihydrolipoyllysine (R02662, EC 2.3.1.168). Catalysed by 2-oxoisovalerate dehydrogenase E2 component (dihydrolipoyl transacylase): Dbct (100863757).
  Links Enzyme N6-(dihydrolipoyl)lysine + (S)-2-Methylbutanoyl-CoA and [Dihydrolipoyllysine-residue (2-methylpropanoyl)transferase] S-(2-methylbutanoyl)dihydrolipoyllysine. (S)-2-Methylbutanoyl-CoA + Enzyme N6-(dihydrolipoyl)lysine <=> CoA + [Dihydrolipoyllysine-residue (2-methylpropanoyl)transferase] S-(2-methylbutanoyl)dihydrolipoyllysine (R03174, EC 2.3.1.168). Catalysed by 2-oxoisovalerate dehydrogenase E2 component (dihydrolipoyl transacylase): Dbct.
  Links Enzyme N6-(dihydrolipoyl)lysine + 3-Methylbutanoyl-CoA and [Dihydrolipoyllysine-residue (2-methylpropanoyl)transferase] S-(3-methylbutanoyl)dihydrolipoyllysine. 3-Methylbutanoyl-CoA + Enzyme N6-(dihydrolipoyl)lysine <=> CoA + [Dihydrolipoyllysine-residue (2-methylpropanoyl)transferase] S-(3-methylbutanoyl)dihydrolipoyllysine (R04097, EC 2.3.1.168). Catalysed by 2-oxoisovalerate dehydrogenase E2 component (dihydrolipoyl transacylase): Dbct.
  2-Oxoglutarate + Thiamin diphosphate => 3-Carboxy-1-hydroxypropyl-ThPP. 2-Oxoglutarate + Thiamin diphosphate <=> 3-Carboxy-1-hydroxypropyl-ThPP + CO2 (R00621, EC 1.2.4.2). Catalysed by 2-oxoglutarate dehydrogenase E1 component: 100863991, Nc73EF (100871183).
  3-Carboxy-1-hydroxypropyl-ThPP + Enzyme N6-(lipoyl)lysine <=> [Dihydrolipoyllysine-residue succinyltransferase] S-succinyldihydrolipoyllysine + Thiamin diphosphate (R03316, EC 1.2.4.2). Catalysed by 2-oxoglutarate dehydrogenase E1 component: 100863991, Nc73EF.
  Links Thiamin diphosphate + 3-Methyl-2-oxobutanoic acid and 2-Methyl-1-hydroxypropyl-ThPP. 3-Methyl-2-oxobutanoic acid + Thiamin diphosphate <=> 2-Methyl-1-hydroxypropyl-ThPP + CO2 (R07599, EC 1.2.4.4). Catalysed by 2-oxoisovalerate dehydrogenase E1 component subunit alpha: BckdhA (100870835); 2-oxoisovalerate dehydrogenase E1 component subunit beta: BckdhB (100866615).
  Links 2-Methyl-1-hydroxypropyl-ThPP + Enzyme N6-(lipoyl)lysine and Thiamin diphosphate + [Dihydrolipoyllysine-residue (2-methylpropanoyl)transferase] S-(2-methylpropanoyl)dihydrolipoyllysine. 2-Methyl-1-hydroxypropyl-ThPP + Enzyme N6-(lipoyl)lysine <=> [Dihydrolipoyllysine-residue (2-methylpropanoyl)transferase] S-(2-methylpropanoyl)dihydrolipoyllysine + Thiamin diphosphate (R07600, EC 1.2.4.4). Catalysed by 2-oxoisovalerate dehydrogenase E1 component subunit alpha: BckdhA; 2-oxoisovalerate dehydrogenase E1 component subunit beta: BckdhB.
  Links Thiamin diphosphate + 4-Methyl-2-oxopentanoate and 3-Methyl-1-hydroxybutyl-ThPP. 4-Methyl-2-oxopentanoate + Thiamin diphosphate <=> 3-Methyl-1-hydroxybutyl-ThPP + CO2 (R07601, EC 1.2.4.4). Catalysed by 2-oxoisovalerate dehydrogenase E1 component subunit alpha: BckdhA; 2-oxoisovalerate dehydrogenase E1 component subunit beta: BckdhB.
  Links 3-Methyl-1-hydroxybutyl-ThPP + Enzyme N6-(lipoyl)lysine and Thiamin diphosphate + [Dihydrolipoyllysine-residue (2-methylpropanoyl)transferase] S-(3-methylbutanoyl)dihydrolipoyllysine. 3-Methyl-1-hydroxybutyl-ThPP + Enzyme N6-(lipoyl)lysine <=> [Dihydrolipoyllysine-residue (2-methylpropanoyl)transferase] S-(3-methylbutanoyl)dihydrolipoyllysine + Thiamin diphosphate (R07602, EC 1.2.4.4). Catalysed by 2-oxoisovalerate dehydrogenase E1 component subunit alpha: BckdhA; 2-oxoisovalerate dehydrogenase E1 component subunit beta: BckdhB.
  Links Thiamin diphosphate + (S)-3-Methyl-2-oxopentanoic acid and 2-Methyl-1-hydroxybutyl-ThPP. (S)-3-Methyl-2-oxopentanoic acid + Thiamin diphosphate <=> 2-Methyl-1-hydroxybutyl-ThPP + CO2 (R07603, EC 1.2.4.4). Catalysed by 2-oxoisovalerate dehydrogenase E1 component subunit alpha: BckdhA; 2-oxoisovalerate dehydrogenase E1 component subunit beta: BckdhB.
  Links 2-Methyl-1-hydroxybutyl-ThPP + Enzyme N6-(lipoyl)lysine and Thiamin diphosphate + [Dihydrolipoyllysine-residue (2-methylpropanoyl)transferase] S-(2-methylbutanoyl)dihydrolipoyllysine. 2-Methyl-1-hydroxybutyl-ThPP + Enzyme N6-(lipoyl)lysine <=> [Dihydrolipoyllysine-residue (2-methylpropanoyl)transferase] S-(2-methylbutanoyl)dihydrolipoyllysine + Thiamin diphosphate (R07604, EC 1.2.4.4). Catalysed by 2-oxoisovalerate dehydrogenase E1 component subunit alpha: BckdhA; 2-oxoisovalerate dehydrogenase E1 component subunit beta: BckdhB.
  Thiamin diphosphate + 2-Oxoadipate => 4-Carboxy-1-hydroxybutyryl-ThPP. 2-Oxoadipate + Thiamin diphosphate <=> 4-Carboxy-1-hydroxybutyryl-ThPP + CO2 (R13166, EC 1.2.4.-). Catalysed by 2-oxoadipate dehydrogenase E1 component: 100871674.
  4-Carboxy-1-hydroxybutyryl-ThPP + Enzyme N6-(lipoyl)lysine <=> [Dihydrolipoyllysine-residue succinyltransferase] S-glutaryldihydrolipoyllysine + Thiamin diphosphate (R13167, EC 1.2.4.-). Catalysed by 2-oxoadipate dehydrogenase E1 component: 100871674.
  [Dihydrolipoyllysine-residue succinyltransferase] S-glutaryldihydrolipoyllysine => Enzyme N6-(dihydrolipoyl)lysine + Glutaryl-CoA. Glutaryl-CoA + Enzyme N6-(dihydrolipoyl)lysine <=> CoA + [Dihydrolipoyllysine-residue succinyltransferase] S-glutaryldihydrolipoyllysine (R02571, EC 2.3.1.61). Catalysed by 2-oxoglutarate dehydrogenase E2 component (dihydrolipoamide succinyltransferase): 100868703.
  [Dihydrolipoyllysine-residue succinyltransferase] S-succinyldihydrolipoyllysine => Succinyl-CoA + Enzyme N6-(dihydrolipoyl)lysine. Succinyl-CoA + Enzyme N6-(dihydrolipoyl)lysine <=> CoA + [Dihydrolipoyllysine-residue succinyltransferase] S-succinyldihydrolipoyllysine (R02570, EC 2.3.1.61). Catalysed by 2-oxoglutarate dehydrogenase E2 component (dihydrolipoamide succinyltransferase): 100868703.
  Lipoyl-AMP => Enzyme N6-(lipoyl)lysine. Lipoyl-AMP + Lipoyl-carrier protein E2 <=> Enzyme N6-(lipoyl)lysine + AMP (R12450). Catalysed by lipoyltransferase 1: Lipt1.

This pathway is Lipoic acid metabolism - Apis florea (little honeybee).
KEGG pathway aflr00785
Class: Metabolism > Metabolism of cofactors and vitamins

Modules complete in this genome
  Glycine cleavage system (M00621)
  Pyruvate oxidation, pyruvate => acetyl-CoA (M00307)
  Lipoic acid biosynthesis, eukaryotes, octanoyl-ACP => dihydrolipoyl-H (M00882)
  Lipoic acid biosynthesis, animals and bacteria, octanoyl-ACP => dihydrolipoyl-H => dihydrolipoyl-E2 (M00883)
